A KEGG organism pathway
Organism: Qipengyuania xiapuensis (Prokaryotes > Bacteria > Alphaproteobacteria > Qipengyuania)
The steps and any description are KEGG's general ones. This genome's genes are matched to them by orthology.
Only part of this genome's gene assignments is listed here.

[Reaction sequence 1 (genes listed for only part of it)]
(1) 5-Phospho-alpha-D-ribose 1-diphosphate <=> 1-(5-Phospho-D-ribosyl)-ATP. 1-(5-Phospho-D-ribosyl)-ATP + Diphosphate <=> ATP + 5-Phospho-alpha-D-ribose 1-diphosphate (R01071, EC 2.4.2.17). Catalysed by ATP phosphoribosyltransferase: hisG (K3162_04370).
(2) 1-(5-Phospho-D-ribosyl)-ATP => Phosphoribosyl-AMP. Reaction R04035.
(3) Phosphoribosyl-AMP => 5-(5-Phospho-D-ribosylaminoformimino)-1-(5-phosphoribosyl)-imidazole-4-carboxamide. Phosphoribosyl-AMP + H2O <=> 5-(5-Phospho-D-ribosylaminoformimino)-1-(5-phosphoribosyl)-imidazole-4-carboxamide (R04037, EC 3.5.4.19). Catalysed by phosphoribosyl-AMP cyclohydrolase: hisI (K3162_01780).
(4) 5-(5-Phospho-D-ribosylaminoformimino)-1-(5-phosphoribosyl)-imidazole-4-carboxamide <=> N-(5'-Phospho-D-1'-ribulosylformimino)-5-amino-1-(5''-phospho-D-ribosyl)-4-imidazolecarboxamide (R04640, EC 5.3.1.16). Catalysed by phosphoribosylformimino-5-aminoimidazole carboxamide ribotide isomerase: hisA (K3162_10310).
(5) N-(5'-Phospho-D-1'-ribulosylformimino)-5-amino-1-(5''-phospho-D-ribosyl)-4-imidazolecarboxamide => D-erythro-1-(Imidazol-4-yl)glycerol 3-phosphate. N-(5'-Phospho-D-1'-ribulosylformimino)-5-amino-1-(5''-phospho-D-ribosyl)-4-imidazolecarboxamide + L-Glutamine <=> D-erythro-1-(Imidazol-4-yl)glycerol 3-phosphate + 1-(5'-Phosphoribosyl)-5-amino-4-imidazolecarboxamide + L-Glutamate (R04558, EC 4.3.2.10). Catalysed by imidazole glycerol-phosphate synthase subunit HisF: hisF (K3162_10315); imidazole glycerol-phosphate synthase subunit HisH: hisH (K3162_10305).
(6) D-erythro-1-(Imidazol-4-yl)glycerol 3-phosphate => 3-(Imidazol-4-yl)-2-oxopropyl phosphate. D-erythro-1-(Imidazol-4-yl)glycerol 3-phosphate <=> 3-(Imidazol-4-yl)-2-oxopropyl phosphate + H2O (R03457, EC 4.2.1.19). Catalysed by imidazoleglycerol-phosphate dehydratase: hisB (K3162_10300).
(7) 3-(Imidazol-4-yl)-2-oxopropyl phosphate <=> L-Histidinol phosphate. L-Histidinol phosphate + 2-Oxoglutarate <=> 3-(Imidazol-4-yl)-2-oxopropyl phosphate + L-Glutamate (R03243, EC 2.6.1.9). Catalysed by histidinol-phosphate aminotransferase: hisC (K3162_07555).
(8) L-Histidinol phosphate => L-Histidinol. L-Histidinol phosphate + H2O <=> L-Histidinol + Orthophosphate (R03013, EC 3.1.3.15). Catalysed by histidinol-phosphatase: hisN (K3162_09035).
(9) L-Histidinol => L-Histidinal. L-Histidinol + NAD+ <=> L-Histidinal + NADH + H+ (R03012, EC 1.1.1.23). Catalysed by histidinol dehydrogenase: hisD (K3162_04375).
(10) L-Histidinal => L-Histidine. L-Histidinal + H2O + NAD+ <=> L-Histidine + NADH + H+ (R01163, EC 1.1.1.23). Catalysed by histidinol dehydrogenase: hisD.

[Further reactions]
L-Histidine => Hercynine. L-Histidine + 3 S-Adenosyl-L-methionine + H+ <=> Hercynine + 3 S-Adenosyl-L-homocysteine (R01169, EC 2.1.1.44). Catalysed by L-histidine Nalpha-methyltransferase: egtD (K3162_12580).

Name of this pathway: Histidine metabolism - Qipengyuania xiapuensis
KEGG pathway qxi00340
Class: Metabolism > Amino acid metabolism

[Modules complete in this genome]
Histidine biosynthesis, PRPP => histidine (M00026)
